Organism: Saccharum spontaneum
Source: MapMan bin assignment (PLAZA 5.0)

Genes assigned to this bin (4):
Sspon.06G0013730-1A, Sspon.06G0013730-1P, Sspon.06G0013730-2B, Sspon.06G0013730-3C

MapMan bin: Vesicle trafficking > post-Golgi trafficking > clathrin coated vesicle (CCV) machinery > AP-3 cargo adaptor complex > large subunit beta (AP3B)
Identifier: 22.3.1.4.2
Parent bin: Vesicle trafficking > post-Golgi trafficking > clathrin coated vesicle (CCV) machinery > AP-3 cargo adaptor complex
